Novobiocin biosynthesis - Spiribacter salinus
KEGG pathway ssal00401
Organism: Spiribacter salinus (Prokaryotes > Bacteria > other Gammaproteobacteria > Spiribacter)
The steps and any description are KEGG's general ones. This genome's genes are matched to them by orthology.
Class: Metabolism > Biosynthesis of other secondary metabolites

## Reactions
  L-Tyrosine <=> 3-(4-Hydroxyphenyl)pyruvate. L-Tyrosine + 2-Oxoglutarate <=> 3-(4-Hydroxyphenyl)pyruvate + L-Glutamate (R00734, EC 2.6.1.1, 2.6.1.9). Catalysed by aspartate aminotransferase: SPISAL_03465; histidinol-phosphate aminotransferase: SPISAL_05765.
  Prephenate => 3-(4-Hydroxyphenyl)pyruvate. Prephenate + NAD+ <=> 3-(4-Hydroxyphenyl)pyruvate + CO2 + NADH + H+ (R01728, EC 1.3.1.12). Catalysed by prephenate dehydrogenase: SPISAL_03370.

## Compounds on the reference map, across all species
L-Tyrosine; L-Proline; Prephenate; 3-(4-Hydroxyphenyl)pyruvate; Coumermycin A1; Novobiocin; Clorobiocin; 3-Dimethylallyl-4-hydroxyphenylpyruvate; 3-Dimethylallyl-4-hydroxymandelic acid; 3-Dimethylallyl-4-hydroxybenzoate; 3-Dimethylallyl-4-hydroxybenzaldehyde; 3-Dimethylallyl-beta-hydroxy-L-tyrosyl-[pcp]; L-Tyrosyl-[pcp]; beta-Hydroxy-L-tyrosyl-[pcp]; beta-Keto-L-tyrosyl-[pcp]; 2-Hydroxy-beta-keto-L-tyrosyl-[pcp]; 3-Amino-4,7-dihydroxycoumarin; 3-Amino-4,7-dihydroxy-8-chlorocoumarin; L-Prolyl-[pcp]; Chlorobiocic acid; Novclobiocin 105; Novclobiocin 104; Novobiocic acid; Demethyldecarbamoylnovobiocin; Decarbamoylnovobiocin; 3-Methylpyrrole-2,4-dicarboxylic acid; Coumermic acid; Coumermycin D; dTDP-5-dimethyl-L-lyxose; Pyrrole-2-carbonyl-[pcp]; 8-Demethylnovobiocic acid; 5-[[(4,7-Dihydroxy-2-oxo-2H-1-benzopyran-3-yl)amino]carbonyl]-4-methyl-1H-pyrrole-3-carboxylate

## Drugs
  Coumermycin (USAN)

## Related pathways
  Arginine and proline metabolism; Phenylalanine, tyrosine and tryptophan biosynthesis
